MapMan bin: Solute transport > carrier-mediated transport > MFS superfamily > OCT family
Species: Aquilegia oxysepala
Database: MapMan bin assignment (PLAZA 5.0)
Identifier: 24.2.2.3
Parent bin: Solute transport > carrier-mediated transport > MFS superfamily
Child terms with annotated genes: Solute transport > carrier-mediated transport > MFS superfamily > OCT family > nicotinate transporter (NiaP) (2); Solute transport > carrier-mediated transport > MFS superfamily > OCT family > organic cation transporter (OCT) (3)

Solute transport > carrier-mediated transport > MFS superfamily > OCT family > nicotinate transporter (NiaP) (2):
Aqoxy5G03696, Aqoxy5G03697

Solute transport > carrier-mediated transport > MFS superfamily > OCT family > organic cation transporter (OCT) (3):
Aqoxy1G03828, Aqoxy2G04018, Aqoxy3G04190
